Pyruvate metabolism in Xanthobacter autotrophicus Py2
Subsystem of EMBL GEMs Xanthobacter autotrophicus Py2, a genome-scale metabolic model of Xanthobacter autotrophicus Py2. It holds 11 reactions and 15 genes.
The model file names no subsystems; reactions are grouped by the subsystem or pathway that their identifiers have in BiGG, VMH, KEGG or MetaCyc, so a group may be only a fragment of its pathway.

1. Acetate kinase, EC 2.7.2.15
   Acetate + ATP ⇌ Acetyl phosphate + ADP  (cytosol)
   Genes: WP_012115228.1

2. Phosphotransacetylase, EC 2.3.1.8
   Acetyl-CoA + Phosphate ⇌ Acetyl phosphate + CoA  (cytosol)
   Genes: WP_012115227.1

3. Acetyl-CoA synthetase, EC 6.2.1.1
   Acetate + ATP + CoA → Acetyl-CoA + AMP + Diphosphate  (cytosol)
   Genes: WP_012113500.1 or WP_012115502.1 or (WP_012115220.1 and WP_012115502.1)

4. Acetaldehyde dehydrogenase (acetylating), EC 1.2.1.10
   Acetaldehyde + CoA + NAD+ ⇌ Acetyl-CoA + H+ + NADH  (cytosol)
   Genes: WP_012112957.1

5. Succinyl-CoA:acetate CoA transferase, EC 2.8.3.18
   Acetate + Succinyl-CoA ⇌ Acetyl-CoA + Succinate  (cytosol)
   Genes: WP_012113753.1

6. D-Lactaldehyde NAD+ oxidoreductase (glutathione-formylating)
   Reduced glutathione + D-Lactaldehyde + NAD+ ⇌ H+ + (R)-S-Lactoylglutathione + NADH  (cytosol)
   Genes: WP_012113354.1

7. Oxaloacetate decarboxylase, EC 4.1.1.3
   H+ + Oxaloacetate → CO2 + Pyruvate  (cytosol)
   Genes: WP_012113039.1

8. Pyruvate flavodoxin oxidoreductase, EC 1.2.7.-, 1.2.7.1
   CoA + H+ + Pyruvate + Flavodoxin (oxidized) - obsolete → Acetyl-CoA + CO2 + Flavodoxin (reduced) - obsolete  (cytosol)
   Genes: WP_012113437.1 and WP_012114063.1

9. Pyruvate decarboxylase, EC 4.1.1.1
   H+ + Pyruvate → Acetaldehyde + CO2  (cytosol)
   Genes: WP_012114631.1

10. Alcohol dehydrogenase  reverse rxn  acetaldehyde   ethanol, EC 1.1.1.71
   Acetaldehyde + H+ + NADH → Ethanol + NAD+  (cytosol)
   Genes: WP_012113215.1 or WP_012114032.1 or WP_012115322.1

11. Alcohol dehydrogenase (ethanol), EC 1.1.1.71
   Ethanol + NAD+ ⇌ Acetaldehyde + H+ + NADH  (cytosol)
   Genes: WP_012113215.1 or WP_012114032.1 or WP_012115322.1